AMP biosynthesis via salvage pathway in Roseimicrobium gellanilyticum

Class: Purine metabolism. Proteins placed by automatic annotation (unreviewed entries).

Sub-pathway: AMP from ADP
Step 1 of 1: adenylate kinase (EC 2.7.4.3). Genes: adk (DES53_11168, A0A366H8J6)
  AMP + ATP = 2 ADP [RHEA:12973]

Sub-pathway: AMP from adenine
Step 1 of 1: adenine phosphoribosyltransferase (EC 2.4.2.7). Genes: apt (DES53_103456, A0A366HPN6)
  AMP + diphosphate = 5-phospho-alpha-D-ribose 1-diphosphate + adenine [RHEA:16609]
